Isopentenyl diphosphate biosynthesis via DXP pathway in Glossina austeni

Class: Isoprenoid biosynthesis. Proteins placed by automatic annotation (unreviewed entries).

Sub-pathway: isopentenyl diphosphate from 1-deoxy-D-xylulose 5-phosphate
Step 1 of 6: 1-deoxy-D-xylulose-5-phosphate reductoisomerase (EC 1.1.1.267). Genes: GAUT039651 (A0A1A9VK58)
  2-C-methyl-D-erythritol 4-phosphate + NADP(+) = 1-deoxy-D-xylulose 5-phosphate + NADPH + H(+) [RHEA:13717]
Step 4 of 6: 2-C-methyl-D-erythritol 2,4-cyclodiphosphate synthase (EC 4.6.1.12). Genes: GAUT007592 (A0A1A9UKK0), GAUT039685 (A0A1A9VK89)
  4-CDP-2-C-methyl-D-erythritol 2-phosphate = 2-C-methyl-D-erythritol 2,4-cyclic diphosphate + CMP [RHEA:23864]
